Organism: Mycetocola manganoxydans. Proteins placed by automatic annotation (unreviewed entries).

Sub-pathway: GMP from XMP (L-Gln route)
Step 1 of 1: GMP synthase (glutamine-hydrolyzing) (EC 6.3.5.2). Genes: guaA (D9V29_06295, A0A3L6ZX21)
  XMP + L-glutamine + ATP + H2O = GMP + L-glutamate + AMP + diphosphate + 2 H(+) [RHEA:11680]

Pathway: GMP biosynthesis (purine metabolism) in Mycetocola manganoxydans.
